EMBL GEMs Nocardia takedensis NBRC 100417: Vitamins and Cofactor Biosynthesis
Organism: Nocardia takedensis NBRC 100417
6 reactions and 4 genes.
The model file names no subsystems; reactions are grouped by the subsystem or pathway that their identifiers have in BiGG, VMH, KEGG or MetaCyc, so a group may be only a fragment of its pathway.

1. Acyl Carrier Protein Synthase (ACPS), EC 3.6.1.-
   CoA + H2O -> 2 H+ + Pantetheine 4'-phosphate + Adenosine 3',5'-bisphosphate  (cytosol)
   Genes: WP_051028812.1

2. Hydroxymethylpyrimidine kinase (CTP) (HMPK2)
   4-Amino-5-hydroxymethyl-2-methylpyrimidine + CTP -> 4-Amino-2-methyl-5-phosphomethylpyrimidine + CDP + H+  (cytosol)
   Genes: WP_040710746.1

3. Hydroxymethylpyrimidine kinase (UTP) (HMPK3)
   4-Amino-5-hydroxymethyl-2-methylpyrimidine + UTP -> 4-Amino-2-methyl-5-phosphomethylpyrimidine + H+ + UDP  (cytosol)
   Genes: WP_040710746.1

4. Hydroxymethylpyrimidine kinase (GTP) (HMPK4)
   4-Amino-5-hydroxymethyl-2-methylpyrimidine + GTP -> 4-Amino-2-methyl-5-phosphomethylpyrimidine + GDP + H+  (cytosol)
   Genes: WP_040710746.1

5. 2C-methyl-D-erythritol 2,4 cyclodiphosphate dehydratase (MECDPDH4)
   2-C-methyl-D-erythritol 2,4-cyclodiphosphate + H+ + Ferredoxin (reduced form 4:2) -> 1-hydroxy-2-methyl-2-(E)-butenyl 4-diphosphate + H2O + Ferredoxin (oxidized form 4:2)  (cytosol)
   Genes: WP_040708757.1

6. Phosphopantothenate-cysteine ligase (PPNCL), EC 6.3.2.5
   D-4'-Phosphopantothenate + CTP + L-Cysteine -> N-((R)-4-Phosphopantothenoyl)-L-cysteine + CDP + H+ + Phosphate  (cytosol)
   Genes: WP_040708323.1

Genes: WP_051028812.1, WP_040710746.1, WP_040708757.1, WP_040708323.1